AGORA2 Bacteroides fragilis ERR1022457: Transport, periplasmatic (part 1 of 2)
Organism: Bacteroides fragilis ERR1022457
287 reactions.

1. meso-2,6-Diaminoheptanedioate diffusion extracellular to periplasm
   meso-2,6-Diaminoheptanedioate [extracellular space] <=> meso-2,6-Diaminoheptanedioate [periplasm]

2. meso-2,6-Diaminoheptanedioate transport via proton symport, reversible, periplasmatic
   meso-2,6-Diaminoheptanedioate [periplasm] + proton [periplasm] <=> meso-2,6-Diaminoheptanedioate [cytosol] + proton [cytosol]

3. 2-Oxobutanoate diffusion extracellular to periplasm
   2-Oxobutanoate [extracellular space] <=> 2-Oxobutanoate [periplasm]

4. 2-Oxobutanoate transport via proton symport, reversible, periplasmatic
   2-Oxobutanoate [periplasm] + proton [periplasm] <=> 2-Oxobutanoate [cytosol] + proton [cytosol]

5. 4-Aminobutanoate diffusion extracellular to periplasm
   4-Aminobutanoate [extracellular space] <=> 4-Aminobutanoate [periplasm]

6. Transport of 4-Aminobutyrate  via Proton Symport, Reversible, periplasmatic
   4-Aminobutanoate [periplasm] + proton [periplasm] <=> 4-Aminobutanoate [cytosol] + proton [cytosol]

7. 7-Dehydrochenodeoxycholate diffusion extracellular to periplasm
   7-Dehydrochenodeoxycholate [extracellular space] <=> 7-Dehydrochenodeoxycholate [periplasm]

8. 3alpha,12alpha-Dihydroxy-7-oxo-5beta-cholanate diffusion extracellular to periplasm
   3alpha,12alpha-Dihydroxy-7-oxo-5beta-cholanate [extracellular space] <=> 3alpha,12alpha-Dihydroxy-7-oxo-5beta-cholanate [periplasm]

9. Bile acid transport, 7-Dehydrocholate, periplasmatic
   3alpha,12alpha-Dihydroxy-7-oxo-5beta-cholanate [periplasm] + proton [periplasm] <=> 3alpha,12alpha-Dihydroxy-7-oxo-5beta-cholanate [cytosol] + proton [cytosol]

10. N-acetylneuraminate diffusion extracellular to periplasm
   N-acetylneuraminate [extracellular space] <=> N-acetylneuraminate [periplasm]

11. N-acetylneuraminic acid uptake via ABC transporter, periplasmatic
   N-acetylneuraminate [periplasm] + ATP [cytosol] + Water [cytosol] => N-acetylneuraminate [cytosol] + ADP [cytosol] + proton [cytosol] + hydrogenphosphate [cytosol]

12. acetate diffusion extracellular to periplasm
   Acetate [extracellular space] <=> Acetate [periplasm]

13. acetate transporter, periplasmatic
   Acetate [periplasm] <=> Acetate [cytosol]

14. Adenine diffusion extracellular to periplasm
   Adenine [extracellular space] <=> Adenine [periplasm]

15. Adenosine diffusion extracellular to periplasm
   Adenosine [extracellular space] <=> Adenosine [periplasm]

16. Adenosine Transport Cnt3, periplasmatic
   Adenosine [periplasm] + proton [periplasm] <=> Adenosine [cytosol] + proton [cytosol]

17. Adenosylcobalamin diffusion extracellular to periplasm
   Adenosylcobalamin [extracellular space] <=> Adenosylcobalamin [periplasm]

18. Adenosylcobalamin transport via ABC system, periplasmatic
   Adenosylcobalamin [periplasm] + ATP [cytosol] + Water [cytosol] => Adenosylcobalamin [cytosol] + ADP [cytosol] + proton [cytosol] + hydrogenphosphate [cytosol]

19. L-alanyl-L-aspartate diffusion extracellular to periplasm
   L-alanyl-L-aspartate [extracellular space] <=> L-alanyl-L-aspartate [periplasm]

20. L-alanyl-L-aspartate transport via ABC system, periplasmatic
   L-alanyl-L-aspartate [periplasm] + ATP [cytosol] + Water [cytosol] => ADP [cytosol] + L-alanyl-L-aspartate [cytosol] + proton [cytosol] + hydrogenphosphate [cytosol]

21. L-alanyl-L-glutamine diffusion extracellular to periplasm
   L-alanyl-L-glutamine [extracellular space] <=> L-alanyl-L-glutamine [periplasm]

22. L-alanyl-L-glutamine transport via ABC system, periplasmatic
   L-alanyl-L-glutamine [periplasm] + ATP [cytosol] + Water [cytosol] => ADP [cytosol] + L-alanyl-L-glutamine [cytosol] + proton [cytosol] + hydrogenphosphate [cytosol]

23. L-alanyl-L-glutamate diffusion extracellular to periplasm
   L-alanyl-L-glutamate [extracellular space] <=> L-alanyl-L-glutamate [periplasm]

24. L-alanyl-L-glutamate transport via ABC system, periplasmatic
   L-alanyl-L-glutamate [periplasm] + ATP [cytosol] + Water [cytosol] => ADP [cytosol] + L-alanyl-L-glutamate [cytosol] + proton [cytosol] + hydrogenphosphate [cytosol]

25. L-alanylglycine diffusion extracellular to periplasm
   L-alanylglycine [extracellular space] <=> L-alanylglycine [periplasm]

26. L-alanylglycine transport via ABC system, periplasmatic
   L-alanylglycine [periplasm] + ATP [cytosol] + Water [cytosol] => ADP [cytosol] + L-alanylglycine [cytosol] + proton [cytosol] + hydrogenphosphate [cytosol]

27. L-alanyl-L-histidine diffusion extracellular to periplasm
   L-alanyl-L-histidine [extracellular space] <=> L-alanyl-L-histidine [periplasm]

28. L-alanyl-L-histidine transport via ABC system, periplasmatic
   L-alanyl-L-histidine [periplasm] + ATP [cytosol] + Water [cytosol] => ADP [cytosol] + L-alanyl-L-histidine [cytosol] + proton [cytosol] + hydrogenphosphate [cytosol]

29. L-alanyl-L-leucine diffusion extracellular to periplasm
   L-alanyl-L-leucine [extracellular space] <=> L-alanyl-L-leucine [periplasm]

30. L-alanyl-L-leucine transport via ABC system, periplasmatic
   L-alanyl-L-leucine [periplasm] + ATP [cytosol] + Water [cytosol] => ADP [cytosol] + L-alanyl-L-leucine [cytosol] + proton [cytosol] + hydrogenphosphate [cytosol]

31. L-alanyl-L-threonine diffusion extracellular to periplasm
   L-alanyl-L-threonine [extracellular space] <=> L-alanyl-L-threonine [periplasm]

32. L-alanyl-L-threonine transport via ABC system, periplasmatic
   L-alanyl-L-threonine [periplasm] + ATP [cytosol] + Water [cytosol] => ADP [cytosol] + L-alanyl-L-threonine [cytosol] + proton [cytosol] + hydrogenphosphate [cytosol]

33. L-alanine diffusion extracellular to periplasm
   L-alanine [extracellular space] <=> L-alanine [periplasm]

34. L-Alanine Reversible Transport via Proton Symport, periplasmatic
   L-alanine [periplasm] + proton [periplasm] <=> L-alanine [cytosol] + proton [cytosol]

35. Amylopectin, 900 repeat units diffusion extracellular to periplasm
   Amylopectin, 900 repeat units [extracellular space] <=> Amylopectin, 900 repeat units [periplasm]

36. amylose (n=300 repeat units, alpha-1,4-glc) diffusion extracellular to periplasm
   amylose (n=300 repeat units, alpha-1,4-glc) [extracellular space] <=> amylose (n=300 repeat units, alpha-1,4-glc) [periplasm]

37. Arabinoxylan, 30 xyl_D, 18 arab_L, 3 gal, 3 glc_D diffusion extracellular to periplasm
   Arabinoxylan [extracellular space] <=> Arabinoxylan [periplasm]

38. Arabinotriose diffusion extracellular to periplasm
   Arabinotriose [extracellular space] <=> Arabinotriose [periplasm]

39. L-arabinose diffusion extracellular to periplasm
   L-arabinose [extracellular space] <=> L-arabinose [periplasm]

40. L-arabinose transport via ABC system, periplasmatic, EC 3.6.3.17
   L-arabinose [periplasm] + ATP [cytosol] + Water [cytosol] => ADP [cytosol] + L-arabinose [cytosol] + proton [cytosol] + hydrogenphosphate [cytosol]

41. L-arginine diffusion extracellular to periplasm
   L-arginine [extracellular space] <=> L-arginine [periplasm]

42. L arginine transport in via proton symport, periplasmatic
   L-arginine [periplasm] + proton [periplasm] => L-arginine [cytosol] + proton [cytosol]

43. Arsenobetaine diffusion extracellular to periplasm
   Arsenobetaine [extracellular space] <=> Arsenobetaine [periplasm]

44. arsenobetaine transport in via ABC system, periplasmatic
   Arsenobetaine [periplasm] + ATP [cytosol] + Water [cytosol] => ADP [cytosol] + Arsenobetaine [cytosol] + proton [cytosol] + hydrogenphosphate [cytosol]

45. L-asparagine diffusion extracellular to periplasm
   L-asparagine [extracellular space] <=> L-asparagine [periplasm]

46. L-asparagine reversible transport via proton symport, periplasmatic
   L-asparagine [periplasm] + proton [periplasm] <=> L-asparagine [cytosol] + proton [cytosol]

47. Benzamide transport via proton symport, periplasm
   Benzamide [periplasm] + proton [periplasm] <=> Benzamide [cytosol] + proton [cytosol]

48. beta-glucuronidase reaction product export Benzoate, periplasmatic
   benzoate [cytosol] => benzoate [periplasm]

49. benzoate diffusion extracellular to periplasm
   benzoate [extracellular space] <=> benzoate [periplasm]

50. chenodeoxycholate diffusion extracellular to periplasm
   chenodeoxycholate [extracellular space] <=> chenodeoxycholate [periplasm]

51. Bile acid transport, chenodeoxycholate, periplasmatic
   chenodeoxycholate [periplasm] + proton [periplasm] <=> chenodeoxycholate [cytosol] + proton [cytosol]

52. calcium(2+) diffusion extracellular to periplasm, EC 3.6.3.8
   calcium(2+) [extracellular space] <=> calcium(2+) [periplasm]

53. Calcium transport via proton antiport, irreversible, periplasmatic
   calcium(2+) [periplasm] + proton [cytosol] => calcium(2+) [cytosol] + proton [periplasm]

54. Cob(I)alamin diffusion extracellular to periplasm
   Cob(I)alamin [extracellular space] <=> Cob(I)alamin [periplasm]

55. Cob(1)alamin transport via ABC system, periplasmatic, EC 3.6.3.33
   ATP [cytosol] + Cob(I)alamin [periplasm] + Water [cytosol] => ADP [cytosol] + Cob(I)alamin [cytosol] + proton [cytosol] + hydrogenphosphate [cytosol]

56. Cob(II)alamin diffusion extracellular to periplasm
   Cob(II)alamin [extracellular space] <=> Cob(II)alamin [periplasm]

57. Cob(II)alamin transport via ABC system, periplasmatic
   ATP [cytosol] + Cob(II)alamin [periplasm] + Water [cytosol] => ADP [cytosol] + Cob(II)alamin [cytosol] + proton [cytosol] + hydrogenphosphate [cytosol]

58. cadmium transport out via ABC system, periplasmatic
   ATP [cytosol] + Cadmium [cytosol] + Water [cytosol] => ADP [cytosol] + Cadmium [periplasm] + proton [cytosol] + hydrogenphosphate [cytosol]

59. cadmium transport out via antiport, reversible, periplasmatic
   Cadmium [cytosol] + proton [periplasm] + potassium [periplasm] <=> Cadmium [periplasm] + proton [cytosol] + potassium [cytosol]

60. Cadmium diffusion extracellular to periplasm
   Cadmium [extracellular space] <=> Cadmium [periplasm]

61. potassium transport via uniport reversible (facilitated diffusion), periplasmatic
   potassium [periplasm] <=> potassium [cytosol]

62. potassium proton antiporter irreversible, periplasmatic
   proton [periplasm] + potassium [cytosol] => proton [cytosol] + potassium [periplasm]

63. potassium diffusion extracellular to periplasm
   potassium [extracellular space] <=> potassium [periplasm]

64. ZN2t4, periplasmatic
   proton [periplasm] + potassium [periplasm] + Zinc [cytosol] <=> proton [cytosol] + potassium [cytosol] + Zinc [periplasm]

65. Zinc diffusion extracellular to periplasm
   Zinc [extracellular space] <=> Zinc [periplasm]

66. zinc transport via ABC system, periplasmatic, EC 3.6.3.5
   ATP [cytosol] + Water [cytosol] + Zinc [periplasm] => ADP [cytosol] + proton [cytosol] + hydrogenphosphate [cytosol] + Zinc [cytosol]

67. L-cysteinylglycine diffusion extracellular to periplasm
   L-cysteinylglycine [extracellular space] <=> L-cysteinylglycine [periplasm]

68. L-cysteinylglycine transport via ABC system, periplasmatic
   ATP [cytosol] + L-cysteinylglycine [periplasm] + Water [cytosol] => ADP [cytosol] + L-cysteinylglycine [cytosol] + proton [cytosol] + hydrogenphosphate [cytosol]

69. Cholate diffusion extracellular to periplasm
   Cholate [extracellular space] <=> Cholate [periplasm]

70. Bile acid transport, cholate, periplasmatic
   Cholate [periplasm] + proton [periplasm] <=> Cholate [cytosol] + proton [cytosol]

71. Chloride diffusion extracellular to periplasm
   Chloride [extracellular space] <=> Chloride [periplasm]

72. Major Facilitator(MFS) TCDB:2.A.1.14.6, periplasmatic
   Chloride [periplasm] <=> Chloride [cytosol]

73. carbon dioxide diffusion extracellular to periplasm
   Carbon dioxide [extracellular space] <=> Carbon dioxide [periplasm]

74. CO2 Transporter via Diffusion, periplasmatic
   Carbon dioxide [periplasm] <=> Carbon dioxide [cytosol]

75. Co2+ diffusion extracellular to periplasm
   Co2+ [extracellular space] <=> Co2+ [periplasm]

76. cobalt transport in/out via permease (no H+), periplasmatic
   Co2+ [cytosol] <=> Co2+ [periplasm]

77. chromate transport out via proton antiport, periplasmatic
   chromate [cytosol] + proton [periplasm] <=> chromate [periplasm] + proton [cytosol]

78. chromate diffusion extracellular to periplasm
   chromate [extracellular space] <=> chromate [periplasm]

79. crotonobetaine diffusion extracellular to periplasm
   crotonobetaine [extracellular space] <=> crotonobetaine [periplasm]

80. Crotono-betaine ABC transport, periplasmatic
   ATP [cytosol] + crotonobetaine [periplasm] + Water [cytosol] => ADP [cytosol] + crotonobetaine [cytosol] + proton [cytosol] + hydrogenphosphate [cytosol]

81. Cu2+ diffusion extracellular to periplasm
   Cu2+ [extracellular space] <=> Cu2+ [periplasm]

82. Copper transport via ABC system, periplasmatic
   ATP [cytosol] + Cu2+ [periplasm] + Water [cytosol] => ADP [cytosol] + Cu2+ [cytosol] + proton [cytosol] + hydrogenphosphate [cytosol]

83. Copper export via ATPase, periplasmatic
   ATP [cytosol] + Cu2+ [cytosol] + Water [cytosol] => ADP [cytosol] + Cu2+ [periplasm] + proton [cytosol] + hydrogenphosphate [cytosol]

84. L-cysteine diffusion extracellular to periplasm
   L-cysteine [extracellular space] <=> L-cysteine [periplasm]

85. Cytidine diffusion extracellular to periplasm
   Cytidine [extracellular space] <=> Cytidine [periplasm]

86. Cytidine Transport in via Proton Symport, Reversible, periplasmatic
   Cytidine [periplasm] + proton [periplasm] <=> Cytidine [cytosol] + proton [cytosol]

87. diacetyl transport out via proton antiport, periplasmatic
   Diacetyl [cytosol] + proton [periplasm] => Diacetyl [periplasm] + proton [cytosol]

88. Diacetyl diffusion extracellular to periplasm
   Diacetyl [extracellular space] <=> Diacetyl [periplasm]

89. 2-deoxyadenosine diffusion extracellular to periplasm
   2-deoxyadenosine [extracellular space] <=> 2-deoxyadenosine [periplasm]

90. deoxyadenosine transport in via proton symport reversible, periplasmatic
   2-deoxyadenosine [periplasm] + proton [periplasm] <=> 2-deoxyadenosine [cytosol] + proton [cytosol]

91. Deoxycholate exporter, periplasmatic
   deoxycholic acid [cytosol] + proton [cytosol] <=> deoxycholic acid [periplasm] + proton [periplasm]

92. deoxycholic acid diffusion extracellular to periplasm
   deoxycholic acid [extracellular space] <=> deoxycholic acid [periplasm]

93. Deoxycytidine diffusion extracellular to periplasm
   Deoxycytidine [extracellular space] <=> Deoxycytidine [periplasm]

94. deoxycytidine transport in via proton symport reversible, periplasmatic
   Deoxycytidine [periplasm] + proton [periplasm] <=> Deoxycytidine [cytosol] + proton [cytosol]

95. Dextrin diffusion extracellular to periplasm
   Dextrin [extracellular space] <=> Dextrin [periplasm]

96. Dextrin uptake via ABC transporter, periplasmatic
   ATP [cytosol] + Dextrin [periplasm] + Water [cytosol] => ADP [cytosol] + Dextrin [cytosol] + proton [cytosol] + hydrogenphosphate [cytosol]

97. Deoxyguanosine diffusion extracellular to periplasm
   Deoxyguanosine [extracellular space] <=> Deoxyguanosine [periplasm]

98. deoxyguanosine transport in via proton symport, periplasmatic
   Deoxyguanosine [periplasm] + proton [periplasm] => Deoxyguanosine [cytosol] + proton [cytosol]

99. Deoxyinosine diffusion extracellular to periplasm
   Deoxyinosine [extracellular space] <=> Deoxyinosine [periplasm]

100. deoxyinosine transport in via proton symport, periplasmatic
   Deoxyinosine [periplasm] + proton [periplasm] => Deoxyinosine [cytosol] + proton [cytosol]

101. Dimethylamine diffusion extracellular to periplasm
   Dimethylamine [extracellular space] <=> Dimethylamine [periplasm]

102. Dimethylamine transport via proton symport, reversible, periplasmatic
   Dimethylamine [periplasm] + proton [periplasm] <=> Dimethylamine [cytosol] + proton [cytosol]

103. Deoxyuridine diffusion extracellular to periplasm
   Deoxyuridine [extracellular space] <=> Deoxyuridine [periplasm]

104. deoxyuridine transport in via proton symport, periplasmatic
   Deoxyuridine [periplasm] + proton [periplasm] => Deoxyuridine [cytosol] + proton [cytosol]

105. Fe2+ diffusion extracellular to periplasm
   Fe2+ [extracellular space] <=> Fe2+ [periplasm]

106. iron (II) transport via ABC system, periplasmatic
   ATP [cytosol] + Fe2+ [periplasm] + Water [cytosol] => ADP [cytosol] + Fe2+ [cytosol] + proton [cytosol] + hydrogenphosphate [cytosol]

107. Fe3+ diffusion extracellular to periplasm
   Fe3+ [extracellular space] <=> Fe3+ [periplasm]

108. iron (III) transport via ABC system, periplasmatic, EC 3.6.3.30
   ATP [cytosol] + Fe3+ [periplasm] + Water [cytosol] => ADP [cytosol] + Fe3+ [cytosol] + proton [cytosol] + hydrogenphosphate [cytosol]

109. Formate diffusion extracellular to periplasm
   Formate [extracellular space] <=> Formate [periplasm]

110. formate transport via diffusion, periplasmatic
   Formate [periplasm] <=> Formate [cytosol]

111. D-Fructose diffusion extracellular to periplasm
   D-Fructose [extracellular space] <=> D-Fructose [periplasm]

112. D-fructose transport in via proton symport reversible, periplasmatic
   D-Fructose [periplasm] + proton [periplasm] <=> D-Fructose [cytosol] + proton [cytosol]

113. Fumarate diffusion extracellular to periplasm
   Fumarate [extracellular space] <=> Fumarate [periplasm]

114. fumarate irreversible transport via symport, periplasmatic
   Fumarate [periplasm] + proton [periplasm] => Fumarate [cytosol] + proton [cytosol]

115. galactitol diffusion extracellular to periplasm
   galactitol [extracellular space] <=> galactitol [periplasm]

116. Galactitol transport via PEP:Pyr PTS, periplasmatic
   galactitol [periplasm] + Phosphoenolpyruvate [cytosol] => Galactitol 1-phosphate [cytosol] + Pyruvate [cytosol]

117. Transport of Pyruvate Reversible via Proton Symport, periplasmatic
   proton [periplasm] + Pyruvate [periplasm] <=> proton [cytosol] + Pyruvate [cytosol]

118. galacturonate transport in via proton symport, periplasmatic
   D-Galacturonate [cytosol] + proton [cytosol] <=> D-Galacturonate [periplasm] + proton [periplasm]

119. D-Galacturonate diffusion extracellular to periplasm
   D-Galacturonate [extracellular space] <=> D-Galacturonate [periplasm]

120. D-Galactose diffusion extracellular to periplasm
   D-Galactose [extracellular space] <=> D-Galactose [periplasm]

121. D-galactose transport via ABC system, periplasmatic, EC 3.6.3.17
   ATP [cytosol] + D-Galactose [periplasm] + Water [cytosol] => ADP [cytosol] + D-Galactose [cytosol] + proton [cytosol] + hydrogenphosphate [cytosol]

122. D-Glucosamine diffusion extracellular to periplasm
   D-Glucosamine [extracellular space] <=> D-Glucosamine [periplasm]

123. glucosamine transport (proton symport), periplasmatic
   D-Glucosamine [periplasm] + proton [periplasm] <=> D-Glucosamine [cytosol] + proton [cytosol]

124. gamma-butyrobetaine diffusion extracellular to periplasm
   gamma-butyrobetaine [extracellular space] <=> gamma-butyrobetaine [periplasm]

125. gbbtn[c] ABC transport, periplasmatic
   ATP [cytosol] + gamma-butyrobetaine [periplasm] + Water [cytosol] => ADP [cytosol] + gamma-butyrobetaine [cytosol] + proton [cytosol] + hydrogenphosphate [cytosol]

126. glycolaldehyde diffusion extracellular to periplasm
   glycolaldehyde [extracellular space] <=> glycolaldehyde [periplasm]

127. Glycoaldehydye reversible transport, periplasmatic
   glycolaldehyde [periplasm] <=> glycolaldehyde [cytosol]

128. D-glucuronate diffusion extracellular to periplasm
   D-glucuronate [extracellular space] <=> D-glucuronate [periplasm]

129. glucuronate transport in via proton symport, periplasmatic
   D-glucuronate [periplasm] + proton [periplasm] <=> D-glucuronate [cytosol] + proton [cytosol]

130. D-glucose diffusion extracellular to periplasm
   D-glucose [extracellular space] <=> D-glucose [periplasm]

131. D-glucose transport via ABC system, periplasmatic, EC 3.6.3.17
   ATP [cytosol] + D-glucose [periplasm] + Water [cytosol] => ADP [cytosol] + D-glucose [cytosol] + proton [cytosol] + hydrogenphosphate [cytosol]

132. L-glutamate diffusion extracellular to periplasm
   L-glutamate [extracellular space] <=> L-glutamate [periplasm]

133. L-glutamate transport via proton symport, reversible, periplasmatic
   L-glutamate [periplasm] + proton [periplasm] <=> L-glutamate [cytosol] + proton [cytosol]

134. Glycyl-L-asparagine diffusion extracellular to periplasm
   Glycyl-L-asparagine [extracellular space] <=> Glycyl-L-asparagine [periplasm]

135. Glycyl-L-asparagine transport via ABC system, periplasmatic
   ATP [cytosol] + Glycyl-L-asparagine [periplasm] + Water [cytosol] => ADP [cytosol] + Glycyl-L-asparagine [cytosol] + proton [cytosol] + hydrogenphosphate [cytosol]

136. Glycyl-L-aspartate diffusion extracellular to periplasm
   Glycyl-L-aspartate [extracellular space] <=> Glycyl-L-aspartate [periplasm]

137. Glycyl-L-aspartate transport via ABC system, periplasmatic
   ATP [cytosol] + Glycyl-L-aspartate [periplasm] + Water [cytosol] => ADP [cytosol] + Glycyl-L-aspartate [cytosol] + proton [cytosol] + hydrogenphosphate [cytosol]

138. glycine betaine diffusion extracellular to periplasm
   glycine betaine [extracellular space] <=> glycine betaine [periplasm]

139. Glycine betaine transport via ABC system, periplasmatic
   ATP [cytosol] + glycine betaine [periplasm] + Water [cytosol] => ADP [cytosol] + glycine betaine [cytosol] + proton [cytosol] + hydrogenphosphate [cytosol]

140. Gly-Cys diffusion extracellular to periplasm
   Gly-Cys [extracellular space] <=> Gly-Cys [periplasm]

141. Gly-Cys ABC transporter, periplasmatic
   ATP [cytosol] + Gly-Cys [periplasm] + Water [cytosol] => ADP [cytosol] + Gly-Cys [cytosol] + proton [cytosol] + hydrogenphosphate [cytosol]

142. Glycyl-L-glutamine diffusion extracellular to periplasm
   Glycyl-L-glutamine [extracellular space] <=> Glycyl-L-glutamine [periplasm]

143. Glycyl-L-glutamine transport via ABC system, periplasmatic
   ATP [cytosol] + Glycyl-L-glutamine [periplasm] + Water [cytosol] => ADP [cytosol] + Glycyl-L-glutamine [cytosol] + proton [cytosol] + hydrogenphosphate [cytosol]